Teichoic acid biosynthesis - Chondrocystis sp. NIES-4102
KEGG pathway chon00552
Organism: Chondrocystis sp. NIES-4102 (Prokaryotes > Bacteria > Cyanobacteriota > Chondrocystis)
Genes are placed on KEGG's reference pathway by orthology. The organism may not use every step.
Class: Metabolism > Glycan biosynthesis and metabolism

Reactions:
* di-trans,poly-cis-Undecaprenyl diphosphate => di-trans,poly-cis-Undecaprenyl phosphate. di-trans,poly-cis-Undecaprenyl diphosphate + H2O <=> di-trans,poly-cis-Undecaprenyl phosphate + Orthophosphate (R05627, EC 3.6.1.27). Catalysed by undecaprenyl-diphosphatase: NIES4102_19980.
* UDP-N-acetyl-D-glucosamine + di-trans,poly-cis-Undecaprenyl phosphate => N-Acetyl-alpha-D-glucosaminyl-diphospho-ditrans,octacis-undecaprenol. UDP-N-acetyl-D-glucosamine + di-trans,poly-cis-Undecaprenyl phosphate <=> N-Acetyl-alpha-D-glucosaminyl-diphospho-ditrans,octacis-undecaprenol + UMP (R12859, EC 2.7.8.33). Catalysed by UDP-GlcNAc:undecaprenyl-phosphate/decaprenyl-phosphate GlcNAc-1-phosphate transferase: NIES4102_37340.
* N-Acetyl-alpha-D-glucosaminyl-diphospho-ditrans,octacis-undecaprenol + UDP-N-acetyl-D-mannosamine => N-Acetyl-beta-D-mannosaminyl-(1->4)-N-acetyl-alpha-D-glucosaminyl-diphospho-ditrans,octacis-undecaprenol. UDP-N-acetyl-D-mannosamine + N-Acetyl-alpha-D-glucosaminyl-diphospho-ditrans,octacis-undecaprenol <=> N-Acetyl-beta-D-mannosaminyl-(1->4)-N-acetyl-alpha-D-glucosaminyl-diphospho-ditrans,octacis-undecaprenol + UDP (R06129, EC 2.4.1.187). Catalysed by N-acetylglucosaminyldiphosphoundecaprenol N-acetyl-beta-D-mannosaminyltransferase: NIES4102_18280, NIES4102_32970.

Other genes on the map:
* NIES4102_31210: cell envelope-related transcriptional attenuator [K01005; EC 2.7.8.-]
* NIES4102_32910: cell envelope-related transcriptional attenuator [K01005; EC 2.7.8.-]
